Organism: Tessaracoccus bendigoensis DSM 12906. Proteins placed by automatic annotation (unreviewed entries).

Sub-pathway: D-alanine from L-alanine
Step 1 of 1: alanine racemase (EC 5.1.1.1). Genes: SAMN02745244_00972 (A0A1M6DMU8)
  L-alanine = D-alanine [RHEA:20249]

Pathway: D-alanine biosynthesis (amino-acid biosynthesis) in Tessaracoccus bendigoensis DSM 12906.
